# Butanoate metabolism - Methanococcoides burtonii
KEGG pathway mbu00650
Organism: Methanococcoides burtonii (Prokaryotes > Archaea > Methanobacteriota > Methanococcoides)
Genes are placed on KEGG's reference pathway by orthology. The organism may not use every step.
Class: Metabolism > Carbohydrate metabolism

[Reactions]
  Acetyl-CoA <=> Acetoacetyl-CoA. 2 Acetyl-CoA <=> CoA + Acetoacetyl-CoA (R00238, EC 2.3.1.9). Catalysed by acetyl-CoA C-acetyltransferase: Mbur_1933.
  Acetoacetyl-CoA + Acetyl-CoA => (S)-3-Hydroxy-3-methylglutaryl-CoA. (S)-3-Hydroxy-3-methylglutaryl-CoA + CoA <=> Acetyl-CoA + H2O + Acetoacetyl-CoA (R01978, EC 2.3.3.10). Catalysed by hydroxymethylglutaryl-CoA synthase: Mbur_1932.
  Succinate semialdehyde => Succinate. Succinate semialdehyde + NAD+ + H2O <=> Succinate + NADH + H+ (R00713, EC 1.2.1.16, 1.2.1.24). Catalysed by succinate-semialdehyde dehydrogenase / glutarate-semialdehyde dehydrogenase: Mbur_0175; succinate-semialdehyde dehydrogenase: Mbur_1940.
  Succinate semialdehyde => Succinate. Succinate semialdehyde + NADP+ + H2O <=> Succinate + NADPH + H+ (R00714, EC 1.2.1.16, 1.2.1.79). Catalysed by succinate-semialdehyde dehydrogenase / glutarate-semialdehyde dehydrogenase: Mbur_0175; succinate-semialdehyde dehydrogenase: Mbur_1940.
  Succinate <=> Fumarate. Quinone + Succinate <=> Hydroquinone + Fumarate (R02164, EC 1.3.5.1). Catalysed by succinate dehydrogenase iron-sulfur subunit: Mbur_0094.
  Pyruvate => (S)-2-Acetolactate. (S)-2-Acetolactate + CO2 <=> 2 Pyruvate (R00226, EC 2.2.1.6). Catalysed by acetolactate synthase I/II/III large subunit: Mbur_0174, Mbur_0680, Mbur_0710; acetolactate synthase I/III small subunit: Mbur_0709.
  (S)-2-Acetolactate => (R)-Acetoin. (S)-2-Acetolactate <=> (R)-Acetoin + CO2 (R02948, EC 4.1.1.5). Catalysed by acetolactate decarboxylase: Mbur_1014.
  Pyruvate => Acetyl-CoA. 2 Reduced ferredoxin + Acetyl-CoA + CO2 + 2 H+ <=> 2 Oxidized ferredoxin + Pyruvate + CoA (R01196, EC 1.2.7.1, 1.2.7.11). Catalysed by pyruvate ferredoxin oxidoreductase alpha subunit: porA (Mbur_2157); pyruvate ferredoxin oxidoreductase beta subunit: Mbur_2158; pyruvate ferredoxin oxidoreductase delta subunit: Mbur_2156; pyruvate ferredoxin oxidoreductase gamma subunit: Mbur_2155; 2-oxoglutarate/2-oxoacid ferredoxin oxidoreductase subunit alpha: Mbur_0890; 2-oxoglutarate/2-oxoacid ferredoxin oxidoreductase subunit beta: Mbur_0889.
